Photosynthesis > photophosphorylation > photosystem II > repair and reassembly cycle > assembly factor (MET1)
Triticum aestivum, MapMan bin assignment (PLAZA 5.0)

Identifier: 1.1.1.4.7
Parent bin: Photosynthesis > photophosphorylation > photosystem II > repair and reassembly cycle

Genes assigned to this bin (3):
- LOC123052641 (protein MET1, chloroplastic)
- LOC123044885 (protein MET1, chloroplastic)
- LOC123188595 (protein MET1, chloroplastic)
